Target: Slc16a4
Organism: Rattus norvegicus (translated from human by orthology)
Identifier: Q5U2P9

Regulation collected from pathway and interaction resources:
Signalling regulators without a cited paper, each acts on Slc16a4: A0A0G2K4S5, A0A8J8XB15, A0A8J8YPS9, E9PTZ9, F1LQF2, RT1-A2, RT1-CE11 [Fantom5, STRING, iTALK]
Esr2 induces transcription of Slc16a4 [HTRI, HTRIdb, DoRothEA confidence D; PMID 20034404]
Transcription factors without a cited paper, each regulates transcription of Slc16a4: A6HC66 [TFe, DoRothEA confidence A]